Nucleotide Salvage Pathway in Desulfovibrio aminophilus DSM 12254
Subsystem of EMBL GEMs Desulfovibrio aminophilus DSM 12254, a genome-scale metabolic model of Desulfovibrio aminophilus DSM 12254. It holds 90 reactions and 54 genes.
The model file names no subsystems; reactions are grouped by the subsystem or pathway that their identifiers have in BiGG, VMH, KEGG or MetaCyc, so a group may be only a fragment of its pathway.

reaction | equation | compartment | EC | gene rule | PMID
ADK1: Adenylate kinase | AMP + ATP <=> 2 ADP | cytosol | 2.7.4.3 | WP_027175030.1 | -
ADK3: Adentylate kinase (GTP) | AMP + GTP <=> ADP + GDP | cytosol | 2.7.4.4 | WP_027175030.1 | -
ADNCYC: Adenylate cyclase | ATP => CAMP + Diphosphate | cytosol | 4.6.1.1 | WP_027174816.1 or WP_027175567.1 or WP_027175813.1 or WP_084630804.1 | -
PDE1: 3',5'-cyclic-nucleotide phosphodiesterase | CAMP + H2O => AMP + H+ | cytosol | 3.1.4.53 | - | -
AP4AS: Ap4A synthetase | 2 ATP + H+ => P1,P4-Bis(5'-adenosyl) tetraphosphate + Diphosphate | cytosol | 2.7.7 | WP_084630335.1 | -
AP4AH: Ap4A hydrolase | P1,P4-Bis(5'-adenosyl) tetraphosphate + H2O => 2 ADP + 2 H+ | cytosol | 3.6.1.41 | WP_027176288.1 | -
ATPHs: ATP amine hydrolysis (spontaneous) | ATP + H+ + H2O => ITP + Ammonium | cytosol | 3.5.4.18 | none (spontaneous) | -
ADK4: Adentylate kinase (ITP) | AMP + ITP <=> ADP + IDP | cytosol | - | WP_027175030.1 | -
NTP10: Nucleoside-triphosphatase (ITP) | H2O + ITP => H+ + IDP + Phosphate | cytosol | 3.6.1.5 | WP_027176297.1 | -
NTPP9: Nucleoside triphosphate pyrophosphorylase (itp) | H2O + ITP => H+ + IMP + Diphosphate | cytosol | 3.6.1.8 | WP_027175894.1 or WP_027177119.1 | -
NTD11: 5'-nucleotidase (IMP) | H2O + IMP => Inosine + Phosphate | cytosol | 3.1.3.5 | WP_027174910.1 | -
PUNP5: Purine-nucleoside phosphorylase (Inosine) | Inosine + Phosphate <=> Hypoxanthine + Alpha-D-Ribose 1-phosphate | cytosol | 2.4.2.15 | WP_051202551.1 | -
HXAND: Hypoxanthine dehydrogenase | H2O + Hypoxanthine + NAD+ => H+ + NADH + Xanthine | cytosol | 1.17.1.4 | WP_027174513.1 or WP_027176260.1 or WP_027176261.1 | -
PUNP7: Purine-nucleoside phosphorylase (Xanthosine) | Phosphate + Xanthosine <=> Alpha-D-Ribose 1-phosphate + Xanthine | cytosol | 2.4.2.1 | WP_051202551.1 | -
PUNP1: Purine-nucleoside phosphorylase (Adenosine) | Adenosine + Phosphate <=> Adenine + Alpha-D-Ribose 1-phosphate | cytosol | 2.4.2.1 | WP_051202551.1 | -
ADD: Adenine deaminase | Adenine + H+ + H2O => Hypoxanthine + Ammonium | cytosol | 3.5.4.2 | WP_084630817.1 | -
HXPRT: Hypoxanthine phosphoribosyltransferase (Hypoxanthine) | Hypoxanthine + 5-Phospho-alpha-D-ribose 1-diphosphate => IMP + Diphosphate | cytosol | 2.4.2.8 | WP_027176839.1 or WP_084630337.1 | -
PUNP6: Purine-nucleoside phosphorylase (Deoxyinosine) | Deoxyinosine + Phosphate <=> 2-Deoxy-D-ribose 1-phosphate + Hypoxanthine | cytosol | 2.4.2.4 | WP_051202551.1 | -
DURIPP: Deoxyuridine phosphorylase | Deoxyuridine + Phosphate <=> 2-Deoxy-D-ribose 1-phosphate + Uracil | cytosol | 2.4.2.4 | WP_051202551.1 | -
PUNP2: Purine-nucleoside phosphorylase (Deoxyadenosine) | Deoxyadenosine + Phosphate <=> 2-Deoxy-D-ribose 1-phosphate + Adenine | cytosol | 2.4.2.1 | WP_051202551.1 | -
PUNP4: Purine-nucleoside phosphorylase (Deoxyguanosine) | Deoxyguanosine + Phosphate <=> 2-Deoxy-D-ribose 1-phosphate + Guanine | cytosol | 2.4.2.4 | WP_051202551.1 | -
GUAPRT: Guanine phosphoribosyltransferase | Guanine + 5-Phospho-alpha-D-ribose 1-diphosphate => GMP + Diphosphate | cytosol | 2.4.2.8 | WP_027175067.1 or WP_027176839.1 or WP_084630337.1 | -
GK1: Guanylate kinase (GMP:ATP) | ATP + GMP <=> ADP + GDP | cytosol | 2.7.4.8 | WP_027175273.1 | -
NTD9: 5'-nucleotidase (GMP) | GMP + H2O => Guanosine + Phosphate | cytosol | 3.1.3.5 | WP_027174910.1 | -
PUNP3: Purine-nucleoside phosphorylase (Guanosine) | Guanosine + Phosphate <=> Guanine + Alpha-D-Ribose 1-phosphate | cytosol | 2.4.2.15 | WP_051202551.1 | -
PYNP2r: Pyrimidine-nucleoside phosphorylase (uracil) | Phosphate + Uridine <=> Alpha-D-Ribose 1-phosphate + Uracil | cytosol | 2.4.2.3 | - | -
UPPRT: Uracil phosphoribosyltransferase | 5-Phospho-alpha-D-ribose 1-diphosphate + Uracil => Diphosphate + UMP | cytosol | 2.4.2.9 | WP_027175256.1 or WP_027175651.1 | -
NTD2: 5'-nucleotidase (UMP) | H2O + UMP => Phosphate + Uridine | cytosol | 3.1.3.5 | WP_027174910.1 | -
UMPK: UMP kinase | ATP + UMP <=> ADP + UDP | cytosol | 2.7.4.4 | WP_027175967.1 or WP_027176162.1 | -
ADPT: Adenine phosphoribosyltransferase | Adenine + 5-Phospho-alpha-D-ribose 1-diphosphate => AMP + Diphosphate | cytosol | 2.4.2.8 | WP_027175067.1 | -
XAND: Xanthine dehydrogenase | H2O + NAD+ + Xanthine => H+ + NADH + Urate | cytosol | 1.17.1.4 | WP_027174513.1 or WP_027176260.1 or WP_027176261.1 | -
XPPT: Xanthine phosphoribosyltransferase | 5-Phospho-alpha-D-ribose 1-diphosphate + Xanthine => Diphosphate + Xanthosine 5'-phosphate | cytosol | 2.4.2.8 | WP_084630337.1 | -
NTD10: 5'-nucleotidase (XMP) | H2O + Xanthosine 5'-phosphate => Phosphate + Xanthosine | cytosol | 3.1.3.5 | WP_027174910.1 | -
CSND: Cytosine deaminase | Cytosine + H+ + H2O => Ammonium + Uracil | cytosol | 3.5.4.1 | WP_027174698.1 or WP_034608485.1 | -
CYTK1: Cytidylate kinase (CMP) | ATP + CMP <=> ADP + CDP | cytosol | 2.7.4.25 | WP_027176162.1 | -
NDPK3: Nucleoside-diphosphate kinase (ATP:CDP) | ATP + CDP <=> ADP + CTP | cytosol | 2.7.4.6 | WP_027175030.1 or WP_027175054.1 | -
NTP5: Nucleoside-triphosphatase (CTP) | CTP + H2O => CDP + H+ + Phosphate | cytosol | 3.6.1.5 | WP_027176297.1 | -
PYK4: Pyruvate kinase(4) | CDP + H+ + Phosphoenolpyruvate => CTP + Pyruvate | cytosol | 2.7.1.40 | WP_027175589.1 | -
NTPP4: Nucleoside triphosphate pyrophosphorylase (ctp) | CTP + H2O => CMP + H+ + Diphosphate | cytosol | 3.6.1.8 | WP_027174543.1 or WP_027174559.1 or WP_027175894.1 | -
RNTR3: Ribonucleoside triphosphate reductase  CTP | CTP + Reduced thioredoxin => DCTP + H2O + Oxidized thioredoxin | cytosol | 1.17.4.2 | WP_027176187.1 | -
NDPK7: Nucleoside-diphosphate kinase (ATP:dCDP) | ATP + DCDP <=> ADP + DCTP | cytosol | 2.7.4.6 | WP_027175030.1 or WP_027175054.1 | -
NTPP3: Nucleoside triphosphate pyrophosphorylase (dctp) | DCTP + H2O => DCMP + H+ + Diphosphate | cytosol | 3.6.1.65 | WP_027174543.1 or WP_027174559.1 or WP_027175894.1 | -
CYTK2: Cytidylate kinase (dCMP) | ATP + DCMP <=> ADP + DCDP | cytosol | 2.7.4.25 | WP_027176162.1 | -
NTD3: 5'-nucleotidase (dCMP) | DCMP + H2O => Deoxycytidine + Phosphate | cytosol | 3.1.3.89 | WP_027174910.1 | -
DCYTD: Deoxycytidine deaminase | Deoxycytidine + H+ + H2O => Deoxyuridine + Ammonium | cytosol | 3.5.4.5 | - | -
DURIK1: Deoxyuridine kinase (ATP:Deoxyuridine) | ATP + Deoxyuridine => ADP + DUMP + H+ | cytosol | 2.7.1.21 | WP_084630622.1 | -
NTD1: 5'-nucleotidase (dUMP) | DUMP + H2O => Deoxyuridine + Phosphate | cytosol | 3.1.3.89 | WP_027174910.1 | -
TMDS: Thymidylate synthase | DUMP + 5,10-Methylenetetrahydrofolate => 7,8-Dihydrofolate + DTMP | cytosol | 2.1.1.45 | WP_027175976.1 | -
DTMPK: DTMP kinase | ATP + DTMP <=> ADP + DTDP | cytosol | 2.7.4.9 | WP_027174908.1 | -
NDPK4: Nucleoside-diphosphate kinase (ATP:dTDP) | ATP + DTDP <=> ADP + DTTP | cytosol | 2.7.4.6 | WP_027175030.1 or WP_027175054.1 | -
NTPP7: Nucleoside triphosphate pyrophosphorylase (dttp) | DTTP + H2O => DTMP + H+ + Diphosphate | cytosol | 3.6.1.19 | WP_027175894.1 | -
NTD5: 5'-nucleotidase (dTMP) | DTMP + H2O => Phosphate + Thymidine | cytosol | 3.1.3.89 | WP_027174910.1 | -
TMDK1: Thymidine kinase (ATP:thymidine) | ATP + Thymidine => ADP + DTMP + H+ | cytosol | 2.7.1.21 | WP_084630622.1 | -
URIDK2r: Uridylate kinase (dUMP) | ATP + DUMP <=> ADP + DUDP | cytosol | 2.7.4.9 | WP_027175967.1 | -
NDPK6: Nucleoside-diphosphate kinase (ATP:dUDP) | ATP + DUDP <=> ADP + DUTP | cytosol | 2.7.4.6 | WP_027175030.1 or WP_027175054.1 | -
DUTPDP: DUTP diphosphatase | DUTP + H2O => DUMP + H+ + Diphosphate | cytosol | 3.6.1.23 | WP_027175042.1 or WP_027175894.1 | -
RNDR3: Ribonucleoside-diphosphate reductase (CDP) | CDP + Reduced thioredoxin => DCDP + H2O + Oxidized thioredoxin | cytosol | 1.17.4.1 | WP_027174845.1 or WP_027176306.1 or WP_027176901.1 | -
DGUNC: Diguanylate cyclase | 2 GTP => 2 Diphosphate + Cyclic diguanosine monophosphate | cytosol | - | WP_027175052.1 or WP_027175675.1 or WP_027175753.1 or WP_027176353.1 or WP_027176657.1 or WP_034609413.1 or WP_034609617.1 or WP_051202337.1 or WP_051202749.1 or WP_051202812.1 or WP_051203078.1 or WP_084630911.1 or WP_084630920.1 | -
GTPHs: GTP amine hydrolysis (spontaneous) | GTP + H+ + H2O => Ammonium + XTP | cytosol | - | none (spontaneous) | -
NTPP11: Nucleoside triphosphate pyrophosphorylase (xtp) | H2O + XTP => H+ + Diphosphate + Xanthosine 5'-phosphate | cytosol | 3.6.1.66 | WP_027177119.1 | -
LDGUNPD: Linear diguanylate phosphodiesterase | H2O + 5-Phosphoguanylyl(3->5)guanosine => 2 GMP + H+ | cytosol | - | - | -
NDPK1: Nucleoside-diphosphate kinase (ATP:GDP) | ATP + GDP <=> ADP + GTP | cytosol | 2.7.4.6 | WP_027175030.1 or WP_027175054.1 | -
NDPK2: Nucleoside-diphosphate kinase (ATP:UDP) | ATP + UDP <=> ADP + UTP | cytosol | 2.7.4.6 | WP_027175030.1 or WP_027175054.1 | -
NTPP8: Nucleoside triphosphate pyrophosphorylase (utp) | H2O + UTP => H+ + Diphosphate + UMP | cytosol | 3.6.1.8 | WP_027175894.1 | -
RNTR4: Ribonucleoside triphosphate reductase  UTP | Reduced thioredoxin + UTP => DUTP + H2O + Oxidized thioredoxin | cytosol | 1.17.4.2 | WP_027176187.1 | -
NNATr: Nicotinate-nucleotide adenylyltransferase | ATP + H+ + Nicotinate D-ribonucleotide <=> Deamino-NAD+ + Diphosphate | cytosol | 2.7.7.18 | WP_034608547.1 | -
NTD4: 5'-nucleotidase (CMP) | CMP + H2O => Cytidine + Phosphate | cytosol | 3.1.3.91 | WP_027174910.1 | -
NTD7: 5'-nucleotidase (AMP) | AMP + H2O => Adenosine + Phosphate | cytosol | 3.1.3.5 | WP_027174910.1 | -
ADNK1: Adenosine kinase | Adenosine + ATP => ADP + AMP + H+ | cytosol | 2.7.1.74 | WP_027174663.1 or WP_027175030.1 | -
NTP3: Nucleoside-triphosphatase (GTP) | GTP + H2O => GDP + H+ + Phosphate | cytosol | 3.6.5.6 | WP_027176297.1 | -
NTPP2: Nucleoside triphosphate pyrophosphorylase (gtp) | GTP + H2O => GMP + H+ + Diphosphate | cytosol | 3.6.1.8 | WP_027174543.1 or WP_027175894.1 | -
NTPP6: Nucleoside triphosphate pyrophosphorylase (atp) | ATP + H2O => AMP + H+ + Diphosphate | cytosol | 3.6.1.8 | WP_027175894.1 | -
PYK2: Pyruvate kinase(2) | H+ + Phosphoenolpyruvate + UDP => Pyruvate + UTP | cytosol | 2.7.1.40 | WP_027175589.1 | -
PYK3: Pyruvate kinase(3) | GDP + H+ + Phosphoenolpyruvate => GTP + Pyruvate | cytosol | 2.7.1.40 | WP_027175589.1 | -
RNDR1: Ribonucleoside-diphosphate reductase (ADP) | ADP + Reduced thioredoxin => DADP + H2O + Oxidized thioredoxin | cytosol | 1.17.4.1 | WP_027174845.1 or WP_027176306.1 or WP_027176901.1 | -
DADK: Deoxyadenylate kinase | ATP + DAMP <=> ADP + DADP | cytosol | 2.7.4.3 | WP_027174976.1 or WP_027175030.1 | -
NDPK8: Nucleoside-diphosphate kinase (ATP:dADP) | ATP + DADP <=> ADP + DATP | cytosol | 2.7.4.6 | WP_027175030.1 or WP_027175054.1 | -
DATPHs: DATP amine hydrolysis (spontaneous) | DATP + H+ + H2O => DITP + Ammonium | cytosol | - | none (spontaneous) | -
NTPP10: Nucleoside triphosphate pyrophosphorylase (ditp) | DITP + H2O => DIMP + H+ + Diphosphate | cytosol | 3.6.1.66 | WP_027175894.1 or WP_027177119.1 | -
NTD12: 5'-nucleotidase (dIMP) | DIMP + H2O => Deoxyinosine + Phosphate | cytosol | - | - | -
NTPP5: Nucleoside triphosphate pyrophosphorylase (datp) | DATP + H2O => DAMP + H+ + Diphosphate | cytosol | 3.6.1.19 | WP_027175894.1 | -
NTD6: 5'-nucleotidase (dAMP) | DAMP + H2O => Deoxyadenosine + Phosphate | cytosol | 3.1.3.89 | WP_027174910.1 | -
RNDR2: Ribonucleoside-diphosphate reductase (GDP) | GDP + Reduced thioredoxin => DGDP + H2O + Oxidized thioredoxin | cytosol | 1.17.4.1 | WP_027174845.1 or WP_027176306.1 or WP_027176901.1 | -
DGK1: Deoxyguanylate kinase (dGMP:ATP) | ATP + DGMP <=> ADP + DGDP | cytosol | 2.7.4.8 | WP_027175273.1 | -
NDPK5: Nucleoside-diphosphate kinase (ATP:dGDP) | ATP + DGDP <=> ADP + DGTP | cytosol | 2.7.4.6 | WP_027175030.1 or WP_027175054.1 | -
NTPP1: Nucleoside triphosphate pyrophosphorylase (dgtp) | DGTP + H2O => DGMP + H+ + Diphosphate | cytosol | 3.6.1.19 | WP_027174543.1 or WP_027175894.1 | -
NTD8: 5'-nucleotidase (dGMP) | DGMP + H2O => Deoxyguanosine + Phosphate | cytosol | 3.1.3.89 | WP_027174910.1 | -
RNDR4: Ribonucleoside-diphosphate reductase (UDP) | Reduced thioredoxin + UDP => DUDP + H2O + Oxidized thioredoxin | cytosol | 1.17.4.1 | WP_027174845.1 or WP_027176306.1 or WP_027176901.1 | -
RNTR1: Ribonucleoside triphosphate reductase  ATP | ATP + Reduced thioredoxin => DATP + H2O + Oxidized thioredoxin | cytosol | 1.17.4.2 | WP_027176187.1 | -
RNTR2: Ribonucleoside triphosphate reductase  GTP | GTP + Reduced thioredoxin => DGTP + H2O + Oxidized thioredoxin | cytosol | 1.17.4.2 | WP_027176187.1 | -